Organism: Methylosinus sporium. Proteins placed by automatic annotation (unreviewed entries).

Sub-pathway: 7,8-diaminononanoate from 8-amino-7-oxononanoate (SAM route)
Step 1 of 1: adenosylmethionine--8-amino-7-oxononanoate transaminase (EC 2.6.1.62). Genes: bioA (C5689_10175, A0A2U1SQR4)
  (8S)-8-amino-7-oxononanoate + S-adenosyl-L-methionine = S-adenosyl-4-methylsulfanyl-2-oxobutanoate + (7R,8S)-7,8-diammoniononanoate [RHEA:16861]

Sub-pathway: biotin from 7,8-diaminononanoate
Step 1 of 2: dethiobiotin synthase (EC 6.3.3.3). Genes: bioD (C5689_10180, A0A2U1SQT6)
  (7R,8S)-7,8-diammoniononanoate + CO2 + ATP = (4R,5S)-dethiobiotin + ADP + phosphate + 3 H(+) [RHEA:15805]
  (7R,8S)-8-amino-7-(carboxyamino)nonanoate + ATP = (4R,5S)-dethiobiotin + ADP + phosphate + H(+) [RHEA:63684]
Step 2 of 2: biotin synthase (EC 2.8.1.6). Genes: bioB (C5689_12685, A0A2U1SPD4)
  (4R,5S)-dethiobiotin + (sulfur carrier)-SH + 2 reduced [2Fe-2S]-[ferredoxin] + 2 S-adenosyl-L-methionine = (sulfur carrier)-H + biotin + 2 5'-deoxyadenosine + 2 L-methionine + 2 oxidized [2Fe-2S]-[ferredoxin] [RHEA:22060]

Pathway: biotin biosynthesis (cofactor biosynthesis) in Methylosinus sporium.
